Polyketide sugar unit biosynthesis - Candidatus Nitrospira allomarina
KEGG pathway nall00523
Organism: Candidatus Nitrospira allomarina (Prokaryotes > Bacteria > Nitrospirota > Nitrospira)
Derived from the reference map by orthology, which does not show that the pathway is active here.
Class: Metabolism > Metabolism of terpenoids and polyketides

## dTDP-L-Rha biosynthesis, Glc-1P => dTDP-L-Rha (module M00793, complete in this genome)
1. D-Glucose 1-phosphate => dTDP-glucose. dTTP + D-Glucose 1-phosphate <=> Diphosphate + dTDP-glucose (R02328, EC 2.7.7.24). Catalysed by glucose-1-phosphate thymidylyltransferase: rfbA (PP769_09150), PP769_19575.
2. dTDP-glucose => dTDP-4-oxo-6-deoxy-D-glucose. dTDP-glucose <=> dTDP-4-oxo-6-deoxy-D-glucose + H2O (R06513, EC 4.2.1.46). Catalysed by dTDP-glucose 4,6-dehydratase: rfbB (PP769_09145), PP769_15860.
3. dTDP-4-oxo-6-deoxy-D-glucose <=> dTDP-4-dehydro-beta-L-rhamnose (R06514, EC 5.1.3.13). Catalysed by dTDP-4-dehydrorhamnose 3,5-epimerase: rfbC (PP769_09155), PP769_12690, rfbC (PP769_19585).
4. dTDP-4-dehydro-beta-L-rhamnose => dTDP-L-rhamnose. dTDP-L-rhamnose + NADP+ <=> dTDP-4-dehydro-beta-L-rhamnose + NADPH + H+ (R02777, EC 1.1.1.133). Catalysed by dTDP-4-dehydrorhamnose reductase: PP769_03200, PP769_08860, rfbD (PP769_09160).

## Modules complete in this genome
- dTDP-L-Rha biosynthesis, Glc-1P => dTDP-L-Rha (M00793)
